# Lipopolysaccharide biosynthesis - Aquicella lusitana
KEGG pathway alg00540
Organism: Aquicella lusitana (Prokaryotes > Bacteria > other Gammaproteobacteria > Aquicella)
The steps and any description are KEGG's general ones. This genome's genes are matched to them by orthology.
Class: Metabolism > Glycan biosynthesis and metabolism

[KDO2-lipid A biosynthesis, Raetz pathway, LpxL-LpxM type (module M00060, partly present)]
1. UDP-N-acetyl-alpha-D-glucosamine => UDP-3-O-(3-hydroxytetradecanoyl)-N-acetylglucosamine. (3R)-3-Hydroxytetradecanoyl-[acyl-carrier protein] + UDP-N-acetyl-alpha-D-glucosamine <=> Acyl-carrier protein + UDP-3-O-(3-hydroxytetradecanoyl)-N-acetylglucosamine (R04567, EC 2.3.1.129). Catalysed by UDP-N-acetylglucosamine acyltransferase: lpxA (AQULUS_14530).
2. UDP-3-O-(3-hydroxytetradecanoyl)-N-acetylglucosamine => UDP-3-O-(3-hydroxytetradecanoyl)-D-glucosamine. UDP-3-O-(3-hydroxytetradecanoyl)-N-acetylglucosamine + H2O <=> UDP-3-O-(3-hydroxytetradecanoyl)-D-glucosamine + Acetate (R04587, EC 3.5.1.108). Catalysed by UDP-3-O-[3-hydroxymyristoyl] N-acetylglucosamine deacetylase: lpxC (AQULUS_07080).
3. UDP-3-O-(3-hydroxytetradecanoyl)-D-glucosamine => UDP-2,3-bis(3-hydroxytetradecanoyl)glucosamine. UDP-3-O-(3-hydroxytetradecanoyl)-D-glucosamine + (3R)-3-Hydroxytetradecanoyl-[acyl-carrier protein] <=> UDP-2,3-bis(3-hydroxytetradecanoyl)glucosamine + Acyl-carrier protein (R04550, EC 2.3.1.191). Catalysed by UDP-3-O-[3-hydroxymyristoyl] glucosamine N-acyltransferase: lpxD (AQULUS_14550).
4. UDP-2,3-bis(3-hydroxytetradecanoyl)glucosamine => Lipid X. UDP-2,3-bis(3-hydroxytetradecanoyl)glucosamine + H2O <=> UMP + Lipid X (R04549, EC 3.6.1.54). Catalysed by UDP-2,3-diacylglucosamine hydrolase: lpxH (AQULUS_10600).
5. UDP-2,3-bis(3-hydroxytetradecanoyl)glucosamine + Lipid X => Lipid A disaccharide. UDP-2,3-bis(3-hydroxytetradecanoyl)glucosamine + Lipid X <=> UDP + Lipid A disaccharide (R04606, EC 2.4.1.182). Catalysed by lipid-A-disaccharide synthase: lpxB (AQULUS_14520).
6. Lipid A disaccharide => 2,3,2'3'-Tetrakis(3-hydroxytetradecanoyl)-D-glucosaminyl-1,6-beta-D-glucosamine 1,4'-bisphosphate. ATP + Lipid A disaccharide <=> ADP + 2,3,2'3'-Tetrakis(3-hydroxytetradecanoyl)-D-glucosaminyl-1,6-beta-D-glucosamine 1,4'-bisphosphate (R04657, EC 2.7.1.130). Catalysed by tetraacyldisaccharide 4'-kinase: lpxK (AQULUS_08970).
7. 2,3,2'3'-Tetrakis(3-hydroxytetradecanoyl)-D-glucosaminyl-1,6-beta-D-glucosamine 1,4'-bisphosphate => 3-Deoxy-D-manno-octulosonyl-lipid IV(A). 2,3,2'3'-Tetrakis(3-hydroxytetradecanoyl)-D-glucosaminyl-1,6-beta-D-glucosamine 1,4'-bisphosphate + CMP-3-deoxy-D-manno-octulosonate <=> 3-Deoxy-D-manno-octulosonyl-lipid IV(A) + CMP (R04658, EC 2.4.99.12). Catalysed by 3-deoxy-D-manno-octulosonic-acid transferase: waaA (AQULUS_03180).
8. 3-Deoxy-D-manno-octulosonyl-lipid IV(A) => KDO2-lipid IVA. 3-Deoxy-D-manno-octulosonyl-lipid IV(A) + CMP-3-deoxy-D-manno-octulosonate <=> KDO2-lipid IVA + CMP (R05074, EC 2.4.99.13). Catalysed by 3-deoxy-D-manno-octulosonic-acid transferase: waaA.
9. KDO2-lipid IVA => Lauroyl-KDO2-lipid IV(A). Reaction R05146. No gene is listed for this step.
10. Lauroyl-KDO2-lipid IV(A) => KDO2-lipid A. Reaction R05075. No gene is listed for this step.

[Further reactions]
  Lipid IVB => Deacyl-lipid IVB. Lipid IVB + H2O <=> Deacyl-lipid IVB + (R)-3-Hydroxymyristic acid (R12198, EC 3.1.1.-). Catalysed by lipid A 3-O-deacylase: pagL (AQULUS_08260).
  2,3,2'3'-Tetrakis(3-hydroxytetradecanoyl)-D-glucosaminyl-1,6-beta-D-glucosamine 1,4'-bisphosphate => Deacyl-lipid IVA. 2,3,2'3'-Tetrakis(3-hydroxytetradecanoyl)-D-glucosaminyl-1,6-beta-D-glucosamine 1,4'-bisphosphate + H2O <=> Deacyl-lipid IVA + (R)-3-Hydroxymyristic acid (R12199, EC 3.1.1.-). Catalysed by lipid A 3-O-deacylase: pagL.
  D-Arabinose 5-phosphate => 3-Deoxy-D-manno-octulosonate 8-phosphate. 3-Deoxy-D-manno-octulosonate 8-phosphate + Orthophosphate <=> Phosphoenolpyruvate + D-Arabinose 5-phosphate + H2O (R03254, EC 2.5.1.55). Catalysed by 2-dehydro-3-deoxyphosphooctonate aldolase (KDO 8-P synthase): kdsA (AQULUS_12160).
  3-Deoxy-D-manno-octulosonate 8-phosphate => 3-Deoxy-D-manno-octulosonate. 3-Deoxy-D-manno-octulosonate 8-phosphate + H2O <=> 3-Deoxy-D-manno-octulosonate + Orthophosphate (R03350, EC 3.1.3.45). Catalysed by 3-deoxy-D-manno-octulosonate 8-phosphate phosphatase (KDO 8-P phosphatase): kdsC (AQULUS_09430).
  3-Deoxy-D-manno-octulosonate => CMP-3-deoxy-D-manno-octulosonate. CTP + 3-Deoxy-D-manno-octulosonate <=> Diphosphate + CMP-3-deoxy-D-manno-octulosonate (R03351, EC 2.7.7.38). Catalysed by 3-deoxy-manno-octulosonate cytidylyltransferase (CMP-KDO synthetase): kpsU (AQULUS_01980).
  Sedoheptulose 7-phosphate <=> D-glycero-beta-D-manno-Heptose 7-phosphate (R05645, EC 5.3.1.28). Catalysed by D-sedoheptulose 7-phosphate isomerase: gmhA_1 (AQULUS_05160), gmhA_2 (AQULUS_05240).
  D-glycero-beta-D-manno-Heptose 7-phosphate => D-glycero-beta-D-manno-Heptose 1,7-bisphosphate. ATP + D-glycero-beta-D-manno-Heptose 7-phosphate <=> ADP + D-glycero-beta-D-manno-Heptose 1,7-bisphosphate (R05646, EC 2.7.1.167). Catalysed by D-beta-D-heptose 7-phosphate kinase / D-beta-D-heptose 1-phosphate adenosyltransferase: hldE (AQULUS_03170).
  D-glycero-beta-D-manno-Heptose 1,7-bisphosphate => D-glycero-beta-D-manno-Heptose 1-phosphate. D-glycero-beta-D-manno-Heptose 1,7-bisphosphate + H2O <=> D-glycero-beta-D-manno-Heptose 1-phosphate + Orthophosphate (R05647, EC 3.1.3.82). Catalysed by D-glycero-D-manno-heptose 1,7-bisphosphate phosphatase: AQULUS_01020.
  D-glycero-beta-D-manno-Heptose 1-phosphate => ADP-D-glycero-beta-D-manno-heptose. ATP + D-glycero-beta-D-manno-Heptose 1-phosphate <=> Diphosphate + ADP-D-glycero-beta-D-manno-heptose (R05644, EC 2.7.7.70). Catalysed by D-beta-D-heptose 7-phosphate kinase / D-beta-D-heptose 1-phosphate adenosyltransferase: hldE.
  Sedoheptulose 7-phosphate <=> D-glycero-alpha-D-manno-Heptose 7-phosphate (R09769, EC 5.3.1.28). Catalysed by D-sedoheptulose 7-phosphate isomerase: gmhA_1, gmhA_2.
  D-glycero-alpha-D-manno-Heptose 1,7-bisphosphate => D-glycero-alpha-D-manno-Heptose 1-phosphate. D-glycero-alpha-D-manno-Heptose 1,7-bisphosphate + H2O <=> D-glycero-alpha-D-manno-Heptose 1-phosphate + Orthophosphate (R09771, EC 3.1.3.83). Catalysed by D-glycero-D-manno-heptose 1,7-bisphosphate phosphatase: AQULUS_01020.
  D-Arabinose 5-phosphate <=> D-Ribulose 5-phosphate (R01530, EC 5.3.1.13). Catalysed by arabinose-5-phosphate isomerase: kdsD_2 (AQULUS_23130), kdsD_1 (AQULUS_09440).
  3-Deoxy-D-manno-octulosonyl-lipid IV(A) + CMP-3-deoxy-D-manno-octulosonate <=> Di[3-deoxy-D-manno-octulosonyl]-lipid IV(A) + CMP (R06285, EC 2.4.99.13). Catalysed by 3-deoxy-D-manno-octulosonic-acid transferase: waaA.

[Other genes on the map]
  rfaC (AQULUS_01740): Lipopolysaccharide heptosyltransferase 1 [K02841; EC 2.4.99.23]
  rfaF (AQULUS_01730): ADP-heptose--LPS heptosyltransferase 2 [K02843; EC 2.4.99.24]
  rfaP (AQULUS_01080): Lipopolysaccharide core heptose(I) kinase RfaP [K02848; EC 2.7.1.235]
  rfaG (AQULUS_01070): Lipopolysaccharide core biosynthesis protein RfaG [K02844; EC 2.4.1.-]
